A KEGG organism pathway
Organism: Niabella ginsenosidivorans (Prokaryotes > Bacteria > Bacteroidota > Niabella)
Projected from a reference pathway through KEGG orthologs, so not all of it need apply to this organism.

[Reaction sequence 1 (genes listed for only part of it)]
1. L-Leucine <=> 4-Methyl-2-oxopentanoate. L-Leucine + 2-Oxoglutarate <=> 4-Methyl-2-oxopentanoate + L-Glutamate (R01090, EC 2.6.1.42). Catalysed by branched-chain amino acid aminotransferase: A8C56_00215, A8C56_15245.
2. 4-Methyl-2-oxopentanoate + Enzyme N6-(lipoyl)lysine => [Dihydrolipoyllysine-residue (2-methylpropanoyl)transferase] S-(3-methylbutanoyl)dihydrolipoyllysine. 4-Methyl-2-oxopentanoate + Thiamin diphosphate <=> 3-Methyl-1-hydroxybutyl-ThPP + CO2 (R07601, EC 1.2.4.4). Catalysed by 2-oxoisovalerate dehydrogenase E1 component: A8C56_23020. Then: 3-Methyl-1-hydroxybutyl-ThPP + Enzyme N6-(lipoyl)lysine <=> [Dihydrolipoyllysine-residue (2-methylpropanoyl)transferase] S-(3-methylbutanoyl)dihydrolipoyllysine + Thiamin diphosphate (R07602, EC 1.2.4.4). Catalysed by 2-oxoisovalerate dehydrogenase E1 component: A8C56_23020.
3. [Dihydrolipoyllysine-residue (2-methylpropanoyl)transferase] S-(3-methylbutanoyl)dihydrolipoyllysine => 3-Methylbutanoyl-CoA + Enzyme N6-(dihydrolipoyl)lysine. Reaction R04097. No gene is listed for this step.
4. Enzyme N6-(dihydrolipoyl)lysine => Enzyme N6-(lipoyl)lysine. Enzyme N6-(dihydrolipoyl)lysine + NAD+ <=> Enzyme N6-(lipoyl)lysine + NADH + H+ (R07618, EC 1.8.1.4). Catalysed by dihydrolipoyl dehydrogenase: A8C56_11850.
5. From the product of step 3: 3-Methylbutanoyl-CoA => 3-Methylcrotonyl-CoA. Reaction R04095. No gene is listed for this step.
6. 3-Methylcrotonyl-CoA => 3-Methylglutaconyl-CoA. ATP + 3-Methylcrotonyl-CoA + HCO3- <=> ADP + Orthophosphate + 3-Methylglutaconyl-CoA (R04138, EC 6.4.1.4). Catalysed by 3-methylcrotonyl-CoA carboxylase alpha subunit: A8C56_03825; 3-methylcrotonyl-CoA carboxylase beta subunit: A8C56_03835.
7. 3-Methylglutaconyl-CoA <=> (S)-3-Hydroxy-3-methylglutaryl-CoA. (S)-3-Hydroxy-3-methylglutaryl-CoA <=> 3-Methylglutaconyl-CoA + H2O (R02085, EC 4.2.1.18). Catalysed by methylglutaconyl-CoA hydratase: A8C56_03830.
8. (S)-3-Hydroxy-3-methylglutaryl-CoA => Acetoacetate. Reaction R01360. No gene is listed for this step.

[Further reactions]
* 3-Methyl-2-oxobutanoic acid + Thiamin diphosphate => 2-Methyl-1-hydroxypropyl-ThPP. 3-Methyl-2-oxobutanoic acid + Thiamin diphosphate <=> 2-Methyl-1-hydroxypropyl-ThPP + CO2 (R07599, EC 1.2.4.4). Catalysed by 2-oxoisovalerate dehydrogenase E1 component: A8C56_23020.
* 2-Methyl-1-hydroxypropyl-ThPP + Enzyme N6-(lipoyl)lysine <=> [Dihydrolipoyllysine-residue (2-methylpropanoyl)transferase] S-(2-methylpropanoyl)dihydrolipoyllysine + Thiamin diphosphate (R07600, EC 1.2.4.4). Catalysed by 2-oxoisovalerate dehydrogenase E1 component: A8C56_23020.
* (S)-3-Methyl-2-oxopentanoic acid + Thiamin diphosphate => 2-Methyl-1-hydroxybutyl-ThPP. (S)-3-Methyl-2-oxopentanoic acid + Thiamin diphosphate <=> 2-Methyl-1-hydroxybutyl-ThPP + CO2 (R07603, EC 1.2.4.4). Catalysed by 2-oxoisovalerate dehydrogenase E1 component: A8C56_23020.
* Enzyme N6-(lipoyl)lysine + 2-Methyl-1-hydroxybutyl-ThPP => [Dihydrolipoyllysine-residue (2-methylpropanoyl)transferase] S-(2-methylbutanoyl)dihydrolipoyllysine + Thiamin diphosphate. 2-Methyl-1-hydroxybutyl-ThPP + Enzyme N6-(lipoyl)lysine <=> [Dihydrolipoyllysine-residue (2-methylpropanoyl)transferase] S-(2-methylbutanoyl)dihydrolipoyllysine + Thiamin diphosphate (R07604, EC 1.2.4.4). Catalysed by 2-oxoisovalerate dehydrogenase E1 component: A8C56_23020.
* 2-Methylacetoacetyl-CoA => Propanoyl-CoA + Acetyl-CoA. Propanoyl-CoA + Acetyl-CoA <=> CoA + 2-Methylacetoacetyl-CoA (R00927, EC 2.3.1.16). Catalysed by acetyl-CoA acyltransferase: A8C56_02280.
* Acetyl-CoA <=> Acetoacetyl-CoA. 2 Acetyl-CoA <=> CoA + Acetoacetyl-CoA (R00238, EC 2.3.1.16, 2.3.1.9). Catalysed by acetyl-CoA C-acetyltransferase: A8C56_08680; acetyl-CoA acyltransferase: A8C56_02280.
* (S)-Methylmalonate semialdehyde => Methylmalonate. (S)-Methylmalonate semialdehyde + NAD+ + H2O <=> Methylmalonate + NADH + H+ (R03869, EC 1.2.1.3). Catalysed by aldehyde dehydrogenase (NAD+): A8C56_17435.
* Acetoacetate <=> Acetoacetyl-CoA. Succinyl-CoA + Acetoacetate <=> Succinate + Acetoacetyl-CoA (R00410, EC 2.8.3.5). Catalysed by 3-oxoacid CoA-transferase subunit A: A8C56_03795; 3-oxoacid CoA-transferase subunit B: A8C56_03785.
* L-Valine <=> 3-Methyl-2-oxobutanoic acid. L-Valine + 2-Oxoglutarate <=> 3-Methyl-2-oxobutanoic acid + L-Glutamate (R01214, EC 2.6.1.42). Catalysed by branched-chain amino acid aminotransferase: A8C56_00215, A8C56_15245.
* L-Isoleucine <=> (S)-3-Methyl-2-oxopentanoic acid. L-Isoleucine + 2-Oxoglutarate <=> (S)-3-Methyl-2-oxopentanoic acid + L-Glutamate (R02199, EC 2.6.1.42). Catalysed by branched-chain amino acid aminotransferase: A8C56_00215, A8C56_15245.

Name of this pathway: Valine, leucine and isoleucine degradation - Niabella ginsenosidivorans
KEGG pathway nia00280
Class: Metabolism > Amino acid metabolism
